Organism: Hordeum vulgare
Source: MapMan bin assignment (PLAZA 5.0)

Triskelion structure (5):
Horvu_MOREX_2H01G074200, Horvu_MOREX_2H01G739600, Horvu_MOREX_4H01G165400, Horvu_MOREX_5H01G262900, Horvu_MOREX_7H01G724700

AP-1 network cargo adaptor complex (6):
Horvu_MOREX_1H01G510300, Horvu_MOREX_4H01G253600, Horvu_MOREX_6H01G557300, Horvu_MOREX_5H01G603500, Horvu_MOREX_3H01G392200, Horvu_MOREX_7H01G143200

AP-2 cargo adaptor complex (4):
Horvu_MOREX_5H01G191200, Horvu_MOREX_4H01G253600, Horvu_MOREX_4H01G541400, Horvu_MOREX_6H01G402700

AP-3 cargo adaptor complex (4):
Horvu_MOREX_1H01G344500, Horvu_MOREX_1H01G362100, Horvu_MOREX_4H01G368700, Horvu_MOREX_3H01G711900

AP-4 vacuole cargo adaptor complex (4):
Horvu_MOREX_3H01G581100, Horvu_MOREX_2H01G201900, Horvu_MOREX_6H01G133900, Horvu_MOREX_3H01G330800

AP-5 cargo adaptor complex (3):
Horvu_MOREX_6H01G603000, Horvu_MOREX_5H01G166200, Horvu_MOREX_2H01G660200

TPLATE cargo co-adaptor complex (8):
Horvu_MOREX_2H01G013900, Horvu_MOREX_4H01G486100, Horvu_MOREX_4H01G128500, Horvu_MOREX_4H01G328000, Horvu_MOREX_4H01G335800, Horvu_MOREX_5H01G743900, Horvu_MOREX_3H01G346900, Horvu_MOREX_7H01G736500

Accessory factor activities (11):
Horvu_MOREX_1H01G415900, Horvu_MOREX_1H01G505900, Horvu_MOREX_1H01G594100, Horvu_MOREX_3H01G203500, Horvu_MOREX_3H01G334100, Horvu_MOREX_3H01G383900, Horvu_MOREX_4H01G208000, Horvu_MOREX_4H01G404400, Horvu_MOREX_5H01G151100, Horvu_MOREX_6H01G204900, Horvu_MOREX_7H01G657000

Plasma membrane detachment (2):
Horvu_MOREX_6H01G479100, Horvu_MOREX_7H01G230600

MapMan bin: Vesicle trafficking > post-Golgi trafficking > clathrin coated vesicle (CCV) machinery
Identifier: 22.3.1
Parent bin: Vesicle trafficking > post-Golgi trafficking
Child terms with annotated genes: Vesicle trafficking > post-Golgi trafficking > clathrin coated vesicle (CCV) machinery > clathrin triskelion structure (5); Vesicle trafficking > post-Golgi trafficking > clathrin coated vesicle (CCV) machinery > AP-1 trans-Golgi network cargo adaptor complex (6); Vesicle trafficking > post-Golgi trafficking > clathrin coated vesicle (CCV) machinery > AP-2 cargo adaptor complex (4); Vesicle trafficking > post-Golgi trafficking > clathrin coated vesicle (CCV) machinery > AP-3 cargo adaptor complex (4); Vesicle trafficking > post-Golgi trafficking > clathrin coated vesicle (CCV) machinery > AP-4 vacuole cargo adaptor complex (4); Vesicle trafficking > post-Golgi trafficking > clathrin coated vesicle (CCV) machinery > AP-5 cargo adaptor complex (3); Vesicle trafficking > post-Golgi trafficking > clathrin coated vesicle (CCV) machinery > TPLATE cargo co-adaptor complex (8); Vesicle trafficking > post-Golgi trafficking > clathrin coated vesicle (CCV) machinery > CCV accessory factor activities (11); Vesicle trafficking > post-Golgi trafficking > clathrin coated vesicle (CCV) machinery > CCV plasma membrane detachment (2)
